L-proline biosynthesis in Thalassovita taeanensis

Class: Amino-acid biosynthesis. Proteins placed by automatic annotation (unreviewed entries).

Sub-pathway: L-glutamate 5-semialdehyde from L-glutamate
Step 1 of 2: glutamate 5-kinase (EC 2.7.2.11). Genes: proB (SAMN04488092_101373, A0A1H8ZD10)
  L-glutamate + ATP = L-glutamyl 5-phosphate + ADP [RHEA:14877]
Step 2 of 2: glutamate-5-semialdehyde dehydrogenase (EC 1.2.1.41). Genes: proA (SAMN04488092_101372, A0A1H8ZB31)
  L-glutamate 5-semialdehyde + phosphate + NADP(+) = L-glutamyl 5-phosphate + NADPH + H(+) [RHEA:19541]

Sub-pathway: L-proline from L-glutamate 5-semialdehyde
Step 1 of 1: pyrroline-5-carboxylate reductase (EC 1.5.1.2). Genes: proC (SAMN04488092_102470, A0A1H9BDF0)
  L-proline + NAD(+) = (S)-1-pyrroline-5-carboxylate + NADH + 2 H(+) [RHEA:14105]
  L-proline + NADP(+) = (S)-1-pyrroline-5-carboxylate + NADPH + 2 H(+) [RHEA:14109]
